# Photosynthesis > photophosphorylation > photosystem I > assembly and maintenance > assembly factor (YCF3)

Organism: Beta vulgaris subsp. vulgaris
Source: MapMan bin assignment (MapMan store resource 534)

Genes assigned to this bin (2):
- alg63290.1
- bv7_180640_paif

Identifier: 1.1.4.3.3
Parent bin: Photosynthesis > photophosphorylation > photosystem I > assembly and maintenance
